Protein homeostasis > ubiquitin-proteasome system > ubiquitin-fold protein conjugation > ubiquitin conjugation (ubiquitylation) > ubiquitin receptor regulatory protein (DA1)
Eragrostis curvula, MapMan bin assignment (PLAZA 5.0)

Identifier: 19.2.2.1.6
Parent bin: Protein homeostasis > ubiquitin-proteasome system > ubiquitin-fold protein conjugation > ubiquitin conjugation (ubiquitylation)

Genes assigned to this bin (4):
EJB05_07215, EJB05_45956, EJB05_01251, EJB05_05428
